One subsystem of AGORA2 Roseburia faecis ERR2230155, a genome-scale metabolic model of Roseburia faecis ERR2230155, version 2.01: 101 reactions and 9 genes.

1. 3-hydroxyacyl-CoA ((R)-3-hydroxybutanoyl-CoA), EC 4.2.1.55
   (R)-3-hydroxybutanoyl-CoA(4-) <=> crotonoyl-CoA(4-) + H2O  (cytosol)
   Genes: ERR2230155.contigs.RAST.CDS.1361

2. 3-hydroxyacyl-CoA dehydratase (3-hydroxybutanoyl-CoA), EC 4.2.1.17
   (S)-3-hydroxybutanoyl-CoA(4-) <=> crotonoyl-CoA(4-) + H2O  (cytosol)

3. Fatty-Acid- Coenzyme A Ligase (Tetradecanoate), EC 6.2.1.3
   ATP + CoA + tetradecanoate (n-C14:0) => AMP + Diphosphate + Tetradecanoyl-CoA (n-C14:0CoA)  (cytosol)
   Genes: ERR2230155.contigs.RAST.CDS.1756

4. C160 Fatty Acid Activation, EC 6.2.1.3
   ATP + CoA + Hexadecanoate (n-C16:0) => AMP + Palmitoyl-CoA (n-C16:0CoA) + Diphosphate  (cytosol)
   Genes: ERR2230155.contigs.RAST.CDS.1756

5. Fatty-Acid- Coenzyme A Ligase (Hexadecenoate)
   ATP + CoA + Hexadecenoate (n-C16:1) <=> AMP + Hexadecenoyl-CoA (n-C16:1CoA) + Diphosphate  (cytosol)
   Genes: ERR2230155.contigs.RAST.CDS.1756

6. C180 Fatty Acid Activation, EC 6.2.1.3
   ATP + CoA + octadecanoate (n-C18:0) => AMP + Diphosphate + Stearoyl-CoA (n-C18:0CoA)  (cytosol)
   Genes: ERR2230155.contigs.RAST.CDS.1756

7. C181 Fatty Acid Activation, EC 6.2.1.3
   ATP + CoA + octadecenoate (n-C18:1) => AMP + Octadecenoyl-CoA (n-C18:1CoA) + Diphosphate  (cytosol)
   Genes: ERR2230155.contigs.RAST.CDS.1756

8. Fatty-Acid- Coenzyme A Ligase, EC 6.2.1.3
   ATP + CoA + linoleate <=> AMP + linoleic coenzyme A + Diphosphate  (cytosol)

9. Fatty Acyl Coenzyme A Desaturase (N-C18:2CoA -> N-C18:3CoA)
   H+ + linoleic coenzyme A + NADH + O2 => 2 H2O + gamma-linolenoyl-CoA(4-) + NAD+  (cytosol)

10. fatty-acid--CoA ligase (ANTEISO15), EC 6.2.1.3
   ATP + CoA + Fatty acid (Anteiso-C15:0) <=> fa4coa,Anteiso-C15:0 CoA Anteisopentadecanoyl-CoA + AMP + Diphosphate  (cytosol)
   Genes: ERR2230155.contigs.RAST.CDS.1756

11. fatty-acid--CoA ligase (ANTEISO17), EC 6.2.1.3
   ATP + CoA + Fatty acid (Anteiso-C17:0) <=> fa12coa,Anteiso-C17:0 CoA Anteisoheptadecanoyl-CoA + AMP + Diphosphate  (cytosol)
   Genes: ERR2230155.contigs.RAST.CDS.1756

12. fatty-acid--CoA ligase (ISO14), EC 6.2.1.3
   ATP + CoA + Fatty acid (Iso-C14:0) <=> AMP + fa1coa,Iso-C14:0 CoA Isotetradecanoyl-CoA + Diphosphate  (cytosol)
   Genes: ERR2230155.contigs.RAST.CDS.1756

13. fatty-acid--CoA ligase (ISO15), EC 6.2.1.3
   ATP + CoA + Fatty acid (Iso-C15:0) <=> AMP + fa3coa,Iso-C15:0 CoA Isopentadecanoyl-CoA + Diphosphate  (cytosol)
   Genes: ERR2230155.contigs.RAST.CDS.1756

14. fatty-acid--CoA ligase (ISO16), EC 6.2.1.3
   ATP + CoA + Fatty acid (iso-C16:0) <=> AMP + fa6coa,Iso-C16:0 CoA Isohexadecanoyl-CoA + Diphosphate  (cytosol)
   Genes: ERR2230155.contigs.RAST.CDS.1756

15. fatty-acid--CoA ligase (ISO17), EC 6.2.1.3
   ATP + CoA + Fatty acid (Iso-C17:0) <=> AMP + fa11coa, Iso-C17:0 CoA Isoheptadecanoyl-CoA + Diphosphate  (cytosol)
   Genes: ERR2230155.contigs.RAST.CDS.1756

16. 3-hydroxyacyl-CoA dehydrogenase (acetoacetyl-CoA), EC 1.1.1.35
   Acetoacetyl-CoA + H+ + NADH <=> (S)-3-hydroxybutanoyl-CoA(4-) + NAD+  (cytosol)
   Genes: unknown gene and ERR2230155.contigs.RAST.CDS.3676

17. 3-hydroxyacyl-CoA dehydrogenase (3-oxohexanoyl-CoA), EC 1.1.1.35
   3-Oxohexanoyl-CoA + H+ + NADH <=> (S)-3-Hydroxyhexanoyl-CoA + NAD+  (cytosol)
   Genes: unknown gene and ERR2230155.contigs.RAST.CDS.3676

18. 3-hydroxyacyl-CoA dehydrogenase (3-oxooctanoyl-CoA), EC 1.1.1.35
   3-Oxooctanoyl-CoA + H+ + NADH <=> (S)-3-Hydroxyoctanoyl-CoA + NAD+  (cytosol)
   Genes: unknown gene and ERR2230155.contigs.RAST.CDS.3676

19. 3-hydroxyacyl-CoA dehydrogenase (3-oxodecanoyl-CoA), EC 1.1.1.35
   3-Oxodecanoyl-CoA + H+ + NADH <=> (S)-3-Hydroxydecanoyl-CoA + NAD+  (cytosol)
   Genes: ERR2230155.contigs.RAST.CDS.3676 and unknown gene

20. 3-hydroxyacyl-CoA dehydrogenase (3-oxododecanoyl-CoA), EC 1.1.1.35
   3-Oxododecanoyl-CoA + H+ + NADH <=> (S)-3-Hydroxydodecanoyl-CoA + NAD+  (cytosol)
   Genes: ERR2230155.contigs.RAST.CDS.3676 and unknown gene

21. 3-hydroxyacyl-CoA dehydrogenase (3-oxotetradecanoyl-CoA), EC 1.1.1.35
   3-Oxotetradecanoyl-CoA + H+ + NADH <=> (S)-3-Hydroxytetradecanoyl-CoA + NAD+  (cytosol)
   Genes: ERR2230155.contigs.RAST.CDS.3676 and unknown gene

22. 3-hydroxyacyl-CoA dehydrogenase (3-oxohexadecanoyl-CoA), EC 1.1.1.35
   3-oxopalmitoyl-CoA(4-) + H+ + NADH <=> (S)-3-Hydroxyhexadecanoyl-CoA + NAD+  (cytosol)
   Genes: unknown gene and ERR2230155.contigs.RAST.CDS.3676

23. 3-hydroxyacyl-CoA dehydrogenase (2-Methylacetoacetyl-CoA), EC 1.1.1.35
   (2S,3S)-3-hydroxy-2-methylbutanoyl-CoA(4-) + NAD+ <=> 2-methylacetoacetyl-CoA(4-) + H+ + NADH  (cytosol)
   Genes: ERR2230155.contigs.RAST.CDS.3676 and unknown gene

24. 3-hydroxyadipyl-CoA dehydrogenase (NADH), EC 1.1.1.35
   (3S)-3-Hydroxyadipyl-CoA + NAD+ => H+ + NADH + 3-Oxoadipyl-CoA  (cytosol)
   Genes: unknown gene and ERR2230155.contigs.RAST.CDS.3676

25. 10-methyl-3-hydroxy-dodecanoyl-ACP hydro-lyase, EC 4.2.1.59
   10-methyl-3-hydroxy-dodecanoyl-ACP => 10-methyl-trans-dodec-2-enoyl-ACP + H2O  (cytosol)

26. 10-methyl-trans-dodec-2-enoyl-ACPNAD+ oxidoreductase (A-specific), EC 1.3.1.9
   10-methyl-trans-dodec-2-enoyl-ACP + H+ + NADH => 10-methyl-dodecanoyl-ACP + NAD+  (cytosol)

27. 10-methyl-dodecanoyl-ACPmalonyl-[acyl-carrier-protein] C-acyltransferase (decarboxylating), EC 2.3.1.41
   10-methyl-dodecanoyl-ACP + H+ + Malonyl-[acyl-carrier protein] => 12-methyl-3-oxo-tetra-decanoyl-ACP + acyl carrier protein + CO2  (cytosol)
   Genes: ERR2230155.contigs.RAST.CDS.2659 and ERR2230155.contigs.RAST.CDS.2662

28. 12-methyl-3-oxo-tetra-decanoyl-ACPNADP+ oxidoreductase, EC 1.1.1.100
   12-methyl-3-oxo-tetra-decanoyl-ACP + H+ + NADPH <=> 12-methyl-3-hydroxy-tetra-decanoyl-ACP + NADP+  (cytosol)
   Genes: ERR2230155.contigs.RAST.CDS.3659 or ERR2230155.contigs.RAST.CDS.2238 or ERR2230155.contigs.RAST.CDS.2663 or ERR2230155.contigs.RAST.CDS.1456

29. 12-methyl-3-hydroxy-tetra-decanoyl-ACP hydro-lyase, EC 4.2.1.59
   12-methyl-3-hydroxy-tetra-decanoyl-ACP => 12-methyl-trans-tetra-dec-2-enoyl-ACP + H2O  (cytosol)

30. 12-methyl-trans-tetra-dec-2-enoyl-ACPNAD+ oxidoreductase (A-specific), EC 1.3.1.9
   12-methyl-trans-tetra-dec-2-enoyl-ACP + H+ + NADH => 12-methyl-tetra-decanoyl-ACP + NAD+  (cytosol)

31. 12-methyl-tetra-decanoyl-ACPmalonyl-[acyl-carrier-protein] C-acyltransferase (decarboxylating), EC 2.3.1.41
   12-methyl-tetra-decanoyl-ACP + H+ + Malonyl-[acyl-carrier protein] => 14-methyl-3-oxo-hexa-decanoyl-ACP + acyl carrier protein + CO2  (cytosol)
   Genes: ERR2230155.contigs.RAST.CDS.2659 and ERR2230155.contigs.RAST.CDS.2662

32. 14-methyl-3-oxo-hexa-decanoyl-ACPNADP+ oxidoreductase, EC 1.1.1.100
   14-methyl-3-oxo-hexa-decanoyl-ACP + H+ + NADPH <=> 14-methyl-3-hydroxy-hexa-decanoyl-ACP + NADP+  (cytosol)
   Genes: ERR2230155.contigs.RAST.CDS.2238 or ERR2230155.contigs.RAST.CDS.3659 or ERR2230155.contigs.RAST.CDS.2663 or ERR2230155.contigs.RAST.CDS.1456

33. 14-methyl-3-hydroxy-hexa-decanoyl-ACP hydro-lyase, EC 4.2.1.59
   14-methyl-3-hydroxy-hexa-decanoyl-ACP => 14-methyl-trans-hexa-dec-2-enoyl-ACP + H2O  (cytosol)

34. 14-methyl-trans-hexa-dec-2-enoyl-ACPNAD+ oxidoreductase (A-specific), EC 1.3.1.9
   14-methyl-trans-hexa-dec-2-enoyl-ACP + H+ + NADH => 14-methyl-hexa-decanoyl-ACP + NAD+  (cytosol)

35. Fatty-acyl-ACP synthase (n-C14:0ACP), reversed
   acyl carrier protein + CO2 + H2O + Myristoyl-ACP (n-C14:0ACP) + 2 NADP+ => Dodecanoyl-ACP (n-C12:0ACP) + 3 H+ + Malonyl-[acyl-carrier protein] + 2 NADPH  (cytosol)

36. 3-oxoacyl-[acyl-carrier-protein] synthase (n-C14:0), EC 2.3.1.41
   Dodecanoyl-ACP (n-C12:0ACP) + H+ + Malonyl-[acyl-carrier protein] => 3-Oxotetradecanoyl-[acyl-carrier protein] + acyl carrier protein + CO2  (cytosol)
   Genes: ERR2230155.contigs.RAST.CDS.2659 and ERR2230155.contigs.RAST.CDS.2662

37. 3-oxoacyl-[acyl-carrier-protein] reductase (n-C14:0), EC 1.1.1.100
   3-Oxotetradecanoyl-[acyl-carrier protein] + H+ + NADPH <=> (R)-3-Hydroxytetradecanoyl-[acyl-carrier protein] + NADP+  (cytosol)
   Genes: ERR2230155.contigs.RAST.CDS.1456 or ERR2230155.contigs.RAST.CDS.3659 or ERR2230155.contigs.RAST.CDS.2663 or ERR2230155.contigs.RAST.CDS.2238

38. 3-oxoacyl-[acyl-carrier-protein] synthase (n-C10:0), EC 2.3.1.41
   H+ + Malonyl-[acyl-carrier protein] + Octanoyl-ACP (n-C8:0ACP) => 3-Oxodecanoyl-[acyl-carrier protein] + acyl carrier protein + CO2  (cytosol)
   Genes: ERR2230155.contigs.RAST.CDS.2662 and ERR2230155.contigs.RAST.CDS.2659

39. 3-oxoacyl-[acyl-carrier-protein] reductase (n-C10:0), EC 1.1.1.100
   3-Oxodecanoyl-[acyl-carrier protein] + H+ + NADPH <=> (R)-3-Hydroxydecanoyl-[acyl-carrier protein] + NADP+  (cytosol)
   Genes: ERR2230155.contigs.RAST.CDS.2238 or ERR2230155.contigs.RAST.CDS.3659 or ERR2230155.contigs.RAST.CDS.2663 or ERR2230155.contigs.RAST.CDS.1456

40. 10-methyl-undecanoyl-ACPmalonyl-[acyl-carrier-protein] C-acyltransferase (decarboxylating), EC 2.3.1.41
   10-methyl-undecanoyl-ACP + H+ + Malonyl-[acyl-carrier protein] => 12-methyl-3-oxo-tridecanoyl-ACP + acyl carrier protein + CO2  (cytosol)
   Genes: ERR2230155.contigs.RAST.CDS.2659 and ERR2230155.contigs.RAST.CDS.2662

41. 12-methyl-3-oxo-tridecanoyl-ACPNADP+ oxidoreductase, EC 1.1.1.100
   12-methyl-3-oxo-tridecanoyl-ACP + H+ + NADPH <=> 12-methyl-3-hydroxy-tridecanoyl-ACP + NADP+  (cytosol)
   Genes: ERR2230155.contigs.RAST.CDS.2238 or ERR2230155.contigs.RAST.CDS.3659 or ERR2230155.contigs.RAST.CDS.2663 or ERR2230155.contigs.RAST.CDS.1456

42. 11-methyl-dodecanoyl-ACPmalonyl-[acyl-carrier-protein] C-acyltransferase (decarboxylating), EC 2.3.1.41
   11-methyl-dodecanoyl-ACP + H+ + Malonyl-[acyl-carrier protein] => 13-methyl-3-oxo-tetra-decanoyl-ACP + acyl carrier protein + CO2  (cytosol)
   Genes: ERR2230155.contigs.RAST.CDS.2659 and ERR2230155.contigs.RAST.CDS.2662

43. 13-methyl-3-oxo-tetra-decanoyl-ACPNADP+ oxidoreductase, EC 1.1.1.100
   13-methyl-3-oxo-tetra-decanoyl-ACP + H+ + NADPH <=> 13-methyl-3-hydroxy-tetra-decanoyl-ACP + NADP+  (cytosol)
   Genes: ERR2230155.contigs.RAST.CDS.1456 or ERR2230155.contigs.RAST.CDS.2238 or ERR2230155.contigs.RAST.CDS.3659 or ERR2230155.contigs.RAST.CDS.2663

44. 13-methyl-3-hydroxy-tetra-decanoyl-ACP hydro-lyase, EC 4.2.1.59
   13-methyl-3-hydroxy-tetra-decanoyl-ACP => 13-methyl-trans-tetra-dec-2-enoyl-ACP + H2O  (cytosol)

45. 13-methyl-trans-tetra-dec-2-enoyl-ACPNAD+ oxidoreductase (A-specific), EC 1.3.1.9
   13-methyl-trans-tetra-dec-2-enoyl-ACP + H+ + NADH => 13-methyl-tetra-decanoyl-ACP + NAD+  (cytosol)

46. 13-methyl-tetra-decanoyl-ACPmalonyl-[acyl-carrier-protein] C-acyltransferase (decarboxylating), EC 2.3.1.41
   13-methyl-tetra-decanoyl-ACP + H+ + Malonyl-[acyl-carrier protein] => 15-methyl-3-oxo-hexa-decanoyl-ACP + acyl carrier protein + CO2  (cytosol)
   Genes: ERR2230155.contigs.RAST.CDS.2659 and ERR2230155.contigs.RAST.CDS.2662

47. 15-methyl-3-oxo-hexa-decanoyl-ACPNADP+ oxidoreductase, EC 1.1.1.100
   15-methyl-3-oxo-hexa-decanoyl-ACP + H+ + NADPH <=> 15-methyl-3-hydroxy-hexa-decanoyl-ACP + NADP+  (cytosol)
   Genes: ERR2230155.contigs.RAST.CDS.2238 or ERR2230155.contigs.RAST.CDS.3659 or ERR2230155.contigs.RAST.CDS.2663 or ERR2230155.contigs.RAST.CDS.1456

48. 15-methyl-3-hydroxy-hexa-decanoyl-ACP hydro-lyase, EC 4.2.1.59
   15-methyl-3-hydroxy-hexa-decanoyl-ACP => 15-methyl-trans-hexa-dec-2-enoyl-ACP + H2O  (cytosol)

49. 15-methyl-trans-hexa-dec-2-enoyl-ACPNAD+ oxidoreductase (A-specific), EC 1.3.1.9
   15-methyl-trans-hexa-dec-2-enoyl-ACP + H+ + NADH => 15-methyl-hexa-decanoyl-ACP + NAD+  (cytosol)

50. 3-oxoacyl-[acyl-carrier-protein] synthase (n-C12:0), EC 2.3.1.41
   Decanoyl-ACP (n-C10:0ACP) + H+ + Malonyl-[acyl-carrier protein] => 3-Oxododecanoyl-[acyl-carrier protein] + acyl carrier protein + CO2  (cytosol)
   Genes: ERR2230155.contigs.RAST.CDS.2659 and ERR2230155.contigs.RAST.CDS.2662

51. 3-oxoacyl-[acyl-carrier-protein] reductase (n-C12:0), EC 1.1.1.100
   3-Oxododecanoyl-[acyl-carrier protein] + H+ + NADPH <=> (R)-3-Hydroxydodecanoyl-[acyl-carrier protein] + NADP+  (cytosol)
   Genes: ERR2230155.contigs.RAST.CDS.3659 or ERR2230155.contigs.RAST.CDS.2663 or ERR2230155.contigs.RAST.CDS.2238 or ERR2230155.contigs.RAST.CDS.1456

52. 12-methyl-tridecanoyl-ACPmalonyl-[acyl-carrier-protein] C-acyltransferase (decarboxylating), EC 2.3.1.41
   12-methyl-tridecanoyl-ACP + H+ + Malonyl-[acyl-carrier protein] => 14-methyl-3-oxo-pentadecanoyl-ACP + acyl carrier protein + CO2  (cytosol)
   Genes: ERR2230155.contigs.RAST.CDS.2662 and ERR2230155.contigs.RAST.CDS.2659

53. 14-methyl-3-oxo-pentadecanoyl-ACPNADP+ oxidoreductase, EC 1.1.1.100
   14-methyl-3-oxo-pentadecanoyl-ACP + H+ + NADPH <=> 14-methyl-3-hydroxy-pentadecanoyl-ACP + NADP+  (cytosol)
   Genes: ERR2230155.contigs.RAST.CDS.1456 or ERR2230155.contigs.RAST.CDS.2238 or ERR2230155.contigs.RAST.CDS.3659 or ERR2230155.contigs.RAST.CDS.2663

54. 3-oxoacyl-[acyl-carrier-protein] synthase (n-C16:0), EC 2.3.1.41
   H+ + Malonyl-[acyl-carrier protein] + Myristoyl-ACP (n-C14:0ACP) => 3-Oxohexadecanoyl-[acyl-carrier protein] + acyl carrier protein + CO2  (cytosol)
   Genes: ERR2230155.contigs.RAST.CDS.2659 and ERR2230155.contigs.RAST.CDS.2662

55. 3-oxoacyl-[acyl-carrier-protein] reductase (n-C16:0), EC 1.1.1.100
   3-Oxohexadecanoyl-[acyl-carrier protein] + H+ + NADPH <=> R-3-hydroxypalmitoyl-[acyl-carrier protein] + NADP+  (cytosol)
   Genes: ERR2230155.contigs.RAST.CDS.2238 or ERR2230155.contigs.RAST.CDS.3659 or ERR2230155.contigs.RAST.CDS.2663 or ERR2230155.contigs.RAST.CDS.1456

56. 3-oxoacyl-[acyl-carrier-protein] synthase (n-C18:0), EC 2.3.1.41
   H+ + Malonyl-[acyl-carrier protein] + Palmitoyl-ACP (n-C16:0ACP) => 3-Oxooctadecanoyl-[acyl-carrier protein] + acyl carrier protein + CO2  (cytosol)
   Genes: ERR2230155.contigs.RAST.CDS.2659 and ERR2230155.contigs.RAST.CDS.2662

57. 3-oxoacyl-[acyl-carrier-protein] reductase (n-C18:0), EC 1.1.1.100
   3-Oxooctadecanoyl-[acyl-carrier protein] + H+ + NADPH <=> (R)-3-Hydroxyoctadecanoyl-[acyl-carrier protein] + NADP+  (cytosol)
   Genes: ERR2230155.contigs.RAST.CDS.1456 or ERR2230155.contigs.RAST.CDS.2663 or ERR2230155.contigs.RAST.CDS.3659 or ERR2230155.contigs.RAST.CDS.2238

58. 2-methylpropionyl-ACPmalonyl-[acyl-carrier-protein] C-acyltransferase (decarboxylating), EC 2.3.1.41
   2-methylpropionyl-ACP,isobutyryl-ACP + H+ + Malonyl-[acyl-carrier protein] => 4-methyl-3-oxo-pentanoyl-ACP + acyl carrier protein + CO2  (cytosol)
   Genes: ERR2230155.contigs.RAST.CDS.2659 and ERR2230155.contigs.RAST.CDS.2662

59. 4-methyl-3-oxo-pentanoyl-ACPNADP+ oxidoreductase, EC 1.1.1.100
   4-methyl-3-oxo-pentanoyl-ACP + H+ + NADPH <=> 4-methyl-3-hydroxy-pentanoyl-ACP + NADP+  (cytosol)
   Genes: ERR2230155.contigs.RAST.CDS.1456 or ERR2230155.contigs.RAST.CDS.2663 or ERR2230155.contigs.RAST.CDS.3659 or ERR2230155.contigs.RAST.CDS.2238

60. 3-methylbutanoyl-ACPmalonyl-[acyl-carrier-protein] C-acyltransferase (decarboxylating), EC 2.3.1.41
   3-methylbutanoyl-ACP,isovaleryl-ACP + H+ + Malonyl-[acyl-carrier protein] => 5-methyl-3-oxo-hexanoyl-ACP + acyl carrier protein + CO2  (cytosol)
   Genes: ERR2230155.contigs.RAST.CDS.2662 and ERR2230155.contigs.RAST.CDS.2659

61. 5-methyl-3-oxo-hexanoyl-ACPNADP+ oxidoreductase, EC 1.1.1.100
   5-methyl-3-oxo-hexanoyl-ACP + H+ + NADPH <=> 5-methyl-3-hydroxy-hexanoyl-ACP + NADP+  (cytosol)
   Genes: ERR2230155.contigs.RAST.CDS.3659 or ERR2230155.contigs.RAST.CDS.2238 or ERR2230155.contigs.RAST.CDS.2663 or ERR2230155.contigs.RAST.CDS.1456

62. 5-methyl-3-hydroxy-hexanoyl-ACP hydro-lyase, EC 4.2.1.59
   5-methyl-3-hydroxy-hexanoyl-ACP => 5-methyl-trans-hex-2-enoyl-ACP + H2O  (cytosol)

63. 5-methyl-trans-hex-2-enoyl-ACPNAD+ oxidoreductase (A-specific), EC 1.3.1.9
   5-methyl-trans-hex-2-enoyl-ACP + H+ + NADH => 5-methyl-hexanoyl-ACP + NAD+  (cytosol)

64. 5-methyl-hexanoyl-ACPmalonyl-[acyl-carrier-protein] C-acyltransferase (decarboxylating), EC 2.3.1.41
   5-methyl-hexanoyl-ACP + H+ + Malonyl-[acyl-carrier protein] => 7-methyl-3-oxo-octanoyl-ACP + acyl carrier protein + CO2  (cytosol)
   Genes: ERR2230155.contigs.RAST.CDS.2662 and ERR2230155.contigs.RAST.CDS.2659

65. 7-methyl-3-oxo-octanoyl-ACPNADP+ oxidoreductase, EC 1.1.1.100
   7-methyl-3-oxo-octanoyl-ACP + H+ + NADPH <=> 7-methyl-3-hydroxy-octanoyl-ACP + NADP+  (cytosol)
   Genes: ERR2230155.contigs.RAST.CDS.1456 or ERR2230155.contigs.RAST.CDS.2238 or ERR2230155.contigs.RAST.CDS.3659 or ERR2230155.contigs.RAST.CDS.2663

66. 7-methyl-3-hydroxy-octanoyl-ACP hydro-lyase, EC 4.2.1.59
   7-methyl-3-hydroxy-octanoyl-ACP => 7-methyl-trans-oct-2-enoyl-ACP + H2O  (cytosol)

67. 7-methyl-trans-oct-2-enoyl-ACPNAD+ oxidoreductase (A-specific), EC 1.3.1.9
   7-methyl-trans-oct-2-enoyl-ACP + H+ + NADH => 7-methyl-octanoyl-ACP + NAD+  (cytosol)

68. 7-methyl-octanoyl-ACPmalonyl-[acyl-carrier-protein] C-acyltransferase (decarboxylating), EC 2.3.1.41
   7-methyl-octanoyl-ACP + H+ + Malonyl-[acyl-carrier protein] => 9-methyl-3-oxo-decanoyl-ACP + acyl carrier protein + CO2  (cytosol)
   Genes: ERR2230155.contigs.RAST.CDS.2662 and ERR2230155.contigs.RAST.CDS.2659

69. 9-methyl-3-oxo-decanoyl-ACPNADP+ oxidoreductase, EC 1.1.1.100
   9-methyl-3-oxo-decanoyl-ACP + H+ + NADPH <=> 9-methyl-3-hydroxy-decanoyl-ACP + NADP+  (cytosol)
   Genes: ERR2230155.contigs.RAST.CDS.1456 or ERR2230155.contigs.RAST.CDS.2663 or ERR2230155.contigs.RAST.CDS.3659 or ERR2230155.contigs.RAST.CDS.2238

70. 9-methyl-3-hydroxy-decanoyl-ACP hydro-lyase, EC 4.2.1.59
   9-methyl-3-hydroxy-decanoyl-ACP => 9-methyl-trans-dec-2-enoyl-ACP + H2O  (cytosol)

71. 9-methyl-trans-dec-2-enoyl-ACPNAD+ oxidoreductase (A-specific), EC 1.3.1.9
   9-methyl-trans-dec-2-enoyl-ACP + H+ + NADH => 9-methyl-decanoyl-ACP + NAD+  (cytosol)

72. 9-methyl-decanoyl-ACPmalonyl-[acyl-carrier-protein] C-acyltransferase (decarboxylating), EC 2.3.1.41
   9-methyl-decanoyl-ACP + H+ + Malonyl-[acyl-carrier protein] => 11-methyl-3-oxo-dodecanoyl-ACP + acyl carrier protein + CO2  (cytosol)
   Genes: ERR2230155.contigs.RAST.CDS.2659 and ERR2230155.contigs.RAST.CDS.2662

73. 11-methyl-3-oxo-dodecanoyl-ACPNADP+ oxidoreductase, EC 1.1.1.100
   11-methyl-3-oxo-dodecanoyl-ACP + H+ + NADPH <=> 11-methyl-3-hydroxy-dodecanoyl-ACP + NADP+  (cytosol)
   Genes: ERR2230155.contigs.RAST.CDS.1456 or ERR2230155.contigs.RAST.CDS.2663 or ERR2230155.contigs.RAST.CDS.3659 or ERR2230155.contigs.RAST.CDS.2238

74. 11-methyl-3-hydroxy-dodecanoyl-ACP hydro-lyase, EC 4.2.1.59
   11-methyl-3-hydroxy-dodecanoyl-ACP => 11-methyl-trans-dodec-2-enoyl-ACP + H2O  (cytosol)

75. 11-methyl-trans-dodec-2-enoyl-ACPNAD+ oxidoreductase (A-specific), EC 1.3.1.9
   11-methyl-trans-dodec-2-enoyl-ACP + H+ + NADH => 11-methyl-dodecanoyl-ACP + NAD+  (cytosol)

76. 4-methyl-3-oxo-hexanoyl-ACPmalonyl-[acyl-carrier-protein] C-acyltransferase (decarboxylating), EC 2.3.1.41
   2-methylbutanoyl-ACP,2-methylbutyryl-ACP + H+ + Malonyl-[acyl-carrier protein] => 4-methyl-3-oxo-hexanoyl-ACP + acyl carrier protein + CO2  (cytosol)
   Genes: ERR2230155.contigs.RAST.CDS.2662 and ERR2230155.contigs.RAST.CDS.2659

77. 4-methyl-3-oxo-hexanoyl-ACPNADP+ oxidoreductase, EC 1.1.1.100
   4-methyl-3-oxo-hexanoyl-ACP + H+ + NADPH <=> 4-methyl-3-hydroxy-hexanoyl-ACP + NADP+  (cytosol)
   Genes: ERR2230155.contigs.RAST.CDS.2238 or ERR2230155.contigs.RAST.CDS.3659 or ERR2230155.contigs.RAST.CDS.2663 or ERR2230155.contigs.RAST.CDS.1456

78. 4-methyl-3-hydroxy-hexanoyl-ACP hydro-lyase, EC 4.2.1.59
   4-methyl-3-hydroxy-hexanoyl-ACP => 4-methyl-trans-hex-2-enoyl-ACP + H2O  (cytosol)

79. 4-methyl-trans-hex-2-enoyl-ACPNAD+ oxidoreductase (A-specific), EC 1.3.1.9
   4-methyl-trans-hex-2-enoyl-ACP + H+ + NADH => 4-methyl-hexanoyl-ACP + NAD+  (cytosol)

80. 4-methyl-hexanoyl-ACPmalonyl-[acyl-carrier-protein] C-acyltransferase (decarboxylating), EC 2.3.1.41
   4-methyl-hexanoyl-ACP + H+ + Malonyl-[acyl-carrier protein] => 6-methyl-3-oxo-octanoyl-ACP + acyl carrier protein + CO2  (cytosol)
   Genes: ERR2230155.contigs.RAST.CDS.2659 and ERR2230155.contigs.RAST.CDS.2662

81. 6-methyl-3-oxo-octanoyl-ACPNADP+ oxidoreductase, EC 1.1.1.100
   6-methyl-3-oxo-octanoyl-ACP + H+ + NADPH <=> 6-methyl-3-hydroxy-octanoyl-ACP + NADP+  (cytosol)
   Genes: ERR2230155.contigs.RAST.CDS.1456 or ERR2230155.contigs.RAST.CDS.2663 or ERR2230155.contigs.RAST.CDS.3659 or ERR2230155.contigs.RAST.CDS.2238

82. 6-methyl-3-hydroxy-octanoyl-ACP hydro-lyase, EC 4.2.1.59
   6-methyl-3-hydroxy-octanoyl-ACP => 6-methyl-trans-oct-2-enoyl-ACP + H2O  (cytosol)

83. 6-methyl-trans-oct-2-enoyl-ACPNAD+ oxidoreductase (A-specific), EC 1.3.1.9
   6-methyl-trans-oct-2-enoyl-ACP + H+ + NADH => 6-methyl-octanoyl-ACP + NAD+  (cytosol)

84. 6-methyl-octanoyl-ACPmalonyl-[acyl-carrier-protein] C-acyltransferase (decarboxylating), EC 2.3.1.41
   6-methyl-octanoyl-ACP + H+ + Malonyl-[acyl-carrier protein] => 8-methyl-3-oxo-decanoyl-ACP + acyl carrier protein + CO2  (cytosol)
   Genes: ERR2230155.contigs.RAST.CDS.2662 and ERR2230155.contigs.RAST.CDS.2659

85. 8-methyl-3-oxo-decanoyl-ACPNADP+ oxidoreductase, EC 1.1.1.100
   8-methyl-3-oxo-decanoyl-ACP + H+ + NADPH <=> 8-methyl-3-hydroxy-decanoyl-ACP + NADP+  (cytosol)
   Genes: ERR2230155.contigs.RAST.CDS.1456 or ERR2230155.contigs.RAST.CDS.3659 or ERR2230155.contigs.RAST.CDS.2238 or ERR2230155.contigs.RAST.CDS.2663

86. 8-methyl-3-hydroxy-decanoyl-ACP hydro-lyase, EC 4.2.1.59
   8-methyl-3-hydroxy-decanoyl-ACP => 8-methyl-trans-dec-2-enoyl-ACP + H2O  (cytosol)

87. 8-methyl-trans-dec-2-enoyl-ACPNAD+ oxidoreductase (A-specific), EC 1.3.1.9
   8-methyl-trans-dec-2-enoyl-ACP + H+ + NADH => 8-methyl-decanoyl-ACP + NAD+  (cytosol)

88. 8-methyl-decanoyl-ACPmalonyl-[acyl-carrier-protein] C-acyltransferase (decarboxylating), EC 2.3.1.41
   8-methyl-decanoyl-ACP + H+ + Malonyl-[acyl-carrier protein] => 10-methyl-3-oxo-dodecanoyl-ACP + acyl carrier protein + CO2  (cytosol)
   Genes: ERR2230155.contigs.RAST.CDS.2662 and ERR2230155.contigs.RAST.CDS.2659

89. 10-methyl-3-oxo-dodecanoyl-ACPNADP+ oxidoreductase, EC 1.1.1.100
   10-methyl-3-oxo-dodecanoyl-ACP + H+ + NADPH <=> 10-methyl-3-hydroxy-dodecanoyl-ACP + NADP+  (cytosol)
   Genes: ERR2230155.contigs.RAST.CDS.2238 or ERR2230155.contigs.RAST.CDS.3659 or ERR2230155.contigs.RAST.CDS.2663 or ERR2230155.contigs.RAST.CDS.1456

90. 4-methyl-pentanoyl-ACPmalonyl-[acyl-carrier-protein] C-acyltransferase (decarboxylating), EC 2.3.1.41
   4-methyl-pentanoyl-ACP + H+ + Malonyl-[acyl-carrier protein] => 6-methyl-3-oxo-heptanoyl-ACP + acyl carrier protein + CO2  (cytosol)
   Genes: ERR2230155.contigs.RAST.CDS.2662 and ERR2230155.contigs.RAST.CDS.2659

91. 6-methyl-3-oxo-heptanoyl-ACPNADP+ oxidoreductase, EC 1.1.1.100
   6-methyl-3-oxo-heptanoyl-ACP + H+ + NADPH <=> 6-methyl-3-hydroxy-heptanoyl-ACP + NADP+  (cytosol)
   Genes: ERR2230155.contigs.RAST.CDS.1456 or ERR2230155.contigs.RAST.CDS.2663 or ERR2230155.contigs.RAST.CDS.3659 or ERR2230155.contigs.RAST.CDS.2238

92. 3-oxoacyl-[acyl-carrier-protein] synthase (n-C6:0), EC 2.3.1.41
   Butyryl-ACP (n-C4:0ACP) + H+ + Malonyl-[acyl-carrier protein] => 3-Oxohexanoyl-[acyl-carrier protein] + acyl carrier protein + CO2  (cytosol)
   Genes: ERR2230155.contigs.RAST.CDS.2662 and ERR2230155.contigs.RAST.CDS.2659

93. 3-oxoacyl-[acyl-carrier-protein] reductase (n-C6:0), EC 1.1.1.100
   3-Oxohexanoyl-[acyl-carrier protein] + H+ + NADPH <=> (R)-3-Hydroxyhexanoyl-[acyl-carrier protein] + NADP+  (cytosol)
   Genes: ERR2230155.contigs.RAST.CDS.1456 or ERR2230155.contigs.RAST.CDS.2663 or ERR2230155.contigs.RAST.CDS.3659 or ERR2230155.contigs.RAST.CDS.2238

94. 6-methyl-heptanoyl-ACPmalonyl-[acyl-carrier-protein] C-acyltransferase (decarboxylating), EC 2.3.1.41
   6-methyl-heptanoyl-ACP + H+ + Malonyl-[acyl-carrier protein] => 8-methyl-3-oxo-nonanoyl-ACP + acyl carrier protein + CO2  (cytosol)
   Genes: ERR2230155.contigs.RAST.CDS.2659 and ERR2230155.contigs.RAST.CDS.2662

95. 8-methyl-3-oxo-nonanoyl-ACPNADP+ oxidoreductase, EC 1.1.1.100
   8-methyl-3-oxo-nonanoyl-ACP + H+ + NADPH <=> 8-methyl-3-hydroxy-nonanoyl-ACP + NADP+  (cytosol)
   Genes: ERR2230155.contigs.RAST.CDS.3659 or ERR2230155.contigs.RAST.CDS.2663 or ERR2230155.contigs.RAST.CDS.2238 or ERR2230155.contigs.RAST.CDS.1456

96. 3-oxoacyl-[acyl-carrier-protein] synthase (n-C8:0), EC 2.3.1.41
   H+ + Hexanoyl-ACP (n-C6:0ACP) + Malonyl-[acyl-carrier protein] => 3-Oxooctanoyl-[acyl-carrier protein] + acyl carrier protein + CO2  (cytosol)
   Genes: ERR2230155.contigs.RAST.CDS.2659 and ERR2230155.contigs.RAST.CDS.2662

97. 3-oxoacyl-[acyl-carrier-protein] reductase (n-C8:0), EC 1.1.1.100
   3-Oxooctanoyl-[acyl-carrier protein] + H+ + NADPH <=> (R)-3-Hydroxyoctanoyl-[acyl-carrier protein] + NADP+  (cytosol)
   Genes: ERR2230155.contigs.RAST.CDS.1456 or ERR2230155.contigs.RAST.CDS.2238 or ERR2230155.contigs.RAST.CDS.3659 or ERR2230155.contigs.RAST.CDS.2663

98. 8-methyl-nonanoyl-ACPmalonyl-[acyl-carrier-protein] C-acyltransferase (decarboxylating), EC 2.3.1.41
   8-methyl-nonanoyl-ACP + H+ + Malonyl-[acyl-carrier protein] => 10-methyl-3-oxo-undecanoyl-ACP + acyl carrier protein + CO2  (cytosol)
   Genes: ERR2230155.contigs.RAST.CDS.2662 and ERR2230155.contigs.RAST.CDS.2659

99. 10-methyl-3-oxo-undecanoyl-ACPNADP+ oxidoreductase, EC 1.1.1.100
   10-methyl-3-oxo-undecanoyl-ACP + H+ + NADPH <=> 10-methyl-3-hydroxy-undecanoyl-ACP + NADP+  (cytosol)
   Genes: ERR2230155.contigs.RAST.CDS.2238 or ERR2230155.contigs.RAST.CDS.3659 or ERR2230155.contigs.RAST.CDS.2663 or ERR2230155.contigs.RAST.CDS.1456

100. beta-ketoacyl-ACP synthase, EC 2.3.1.41
   Acetyl-ACP + H+ + Malonyl-[acyl-carrier protein] => acyl carrier protein + Acetoacetyl-ACP + CO2  (cytosol)
   Genes: ERR2230155.contigs.RAST.CDS.2662 and ERR2230155.contigs.RAST.CDS.2659

101. 3-oxoacyl-[acyl-carrier-protein] reductase (n-C4:0), EC 1.1.1.100
   Acetoacetyl-ACP + H+ + NADPH <=> (3R)-3-Hydroxyacyl-[acyl-carrier protein] + NADP+  (cytosol)
   Genes: ERR2230155.contigs.RAST.CDS.2663 or ERR2230155.contigs.RAST.CDS.3659 or ERR2230155.contigs.RAST.CDS.2238 or ERR2230155.contigs.RAST.CDS.1456

Genes: ERR2230155.contigs.RAST.CDS.2238, ERR2230155.contigs.RAST.CDS.3659, ERR2230155.contigs.RAST.CDS.2663, ERR2230155.contigs.RAST.CDS.1456, ERR2230155.contigs.RAST.CDS.2662, ERR2230155.contigs.RAST.CDS.2659, ERR2230155.contigs.RAST.CDS.1361, ERR2230155.contigs.RAST.CDS.1756, ERR2230155.contigs.RAST.CDS.3676

Subsystem: Fatty acid synthesis